Urea cycle in Allobosea lathyri

Class: Nitrogen metabolism. Proteins placed by automatic annotation (unreviewed entries).

Sub-pathway: L-ornithine and urea from L-arginine
Step 1 of 1: arginase (EC 3.5.3.1). Genes: SAMN04488115_10523 (A0A1H5ZV52)
  L-arginine + H2O = urea + L-ornithine [RHEA:20569]
